# Quorum sensing - Thermosediminibacter oceani
KEGG pathway toc02024
Organism: Thermosediminibacter oceani (Prokaryotes > Bacteria > Clostridia > Thermosediminibacter)
Projected from a reference pathway through KEGG orthologs, so not all of it need apply to this organism.
Class: Cellular Processes > Cellular community - prokaryotes

Interactions and regulation (reference wiring, genes placed by orthology):
- Toce_1763 [luxS] is linked to R-THMF (relation type not given).
- Toce_0199 [spo0F] activates Toce_1300 [spo0A] by phosphorylation.

Genes:
- Toce_1763: quorum-sensing autoinducer 2 (AI-2), LuxS [K07173; EC 4.4.1.21]
- Toce_1186: RNA-binding protein Hfq [K03666]
- Toce_1934: amino acid/polyamine/organocation transporter, APC superfamily (TC 2.A.3) [K20265]
- Toce_0090: extracellular solute-binding protein family 1 [K02055]
- Toce_0092: binding-protein-dependent transport systems inner membrane component [K02053]
- Toce_0091: binding-protein-dependent transport systems inner membrane component [K02054]
- Toce_0093: ABC transporter related protein [K02052]
- Toce_2250: transcriptional regulator, Crp/Fnr family [K10914]
- Toce_1695: diaminohydroxyphosphoribosylaminopyrimidine deaminase; 5-amino-6-(5-phosphoribosylamino)uracil reductase [K11752; EC 3.5.4.26, 1.1.1.193]
- Toce_2095: protein of unknown function DUF606 [K09936]
- Toce_0658: extracellular solute-binding protein family 5 [K15580]
- Toce_0659: binding-protein-dependent transport systems inner membrane component [K15581]
- Toce_0660: binding-protein-dependent transport systems inner membrane component [K15582]
- Toce_0661: oligopeptide/dipeptide ABC transporter, ATPase subunit [K15583]
- Toce_0662: oligopeptide/dipeptide ABC transporter, ATPase subunit [K10823]
- Toce_0613: extracellular solute-binding protein family 5 [K02035]
- Toce_0614: binding-protein-dependent transport systems inner membrane component [K02033]
- Toce_0615: binding-protein-dependent transport systems inner membrane component [K02034]
- Toce_0617: oligopeptide/dipeptide ABC transporter, ATPase subunit [K02031]
- Toce_0618: oligopeptide/dipeptide ABC transporter, ATPase subunit [K02032]
- Toce_2282: membrane protein insertase, YidC/Oxa1 family [K03217]
- Toce_2105: preprotein translocase, SecE subunit [K03073]
- Toce_1848: protein translocase subunit secG [K03075]
- Toce_0138: protein translocase subunit secY/sec61 alpha [K03076]
- Toce_1374: protein translocase subunit yajC [K03210]
- Toce_1709: protein translocase subunit secA [K03070; EC 7.4.2.8]
- Toce_1063: signal recognition particle-docking protein FtsY [K03110]
- Toce_1065: signal recognition particle subunit FFH/SRP54 (srp54) [K03106; EC 3.6.5.4]
- Toce_0370: two component transcriptional regulator, LuxR family [K07692]
- Toce_0199: response regulator receiver protein [K02490]
- Toce_1300: sporulation transcriptional activator Spo0A [K07699]
